Organism: Mus musculus (translated from human by orthology)
Modification: phosphorylation
Evidence: text mining, prediction, high-throughput screens or automatic expansion of pathway diagrams; not curated as such by hand; the effect may be indirect

Proteins and sites reported downstream:
1. Aqp2: Ser261 [REACH, Sparser; PMID 33255239]
2. Nos1: Ser847 [REACH; PMID 21595896]; Ser1412 [REACH, Sparser; PMID 21595896]; Ser1446 [REACH, Sparser; PMID 21595896]
3. Tp53: Ser18 [REACH; PMID 29116019]
4. Trp53: Ser18 [REACH; PMID 29116019]

Upstream protein: Adm
Protein name: Pro-adrenomedullin